Organism: Methylobacterium durans. Proteins placed by automatic annotation (unreviewed entries).

Sub-pathway: succinyl-CoA from propanoyl-CoA
Step 1 of 3: propionyl-CoA carboxylase (EC 6.4.1.3). Genes: DK389_19095 (A0A2U8W9T9)
  propanoyl-CoA + hydrogencarbonate + ATP = (S)-methylmalonyl-CoA + ADP + phosphate + H(+) [RHEA:23720]

Pathway: propanoyl-CoA degradation (metabolic intermediate metabolism) in Methylobacterium durans.
